superpathway of geranylgeranyldiphosphate biosynthesis I (via mevalonate)

Organism: Brachypodium distachyon
Source: BrachypodiumCyc table of 20230103 (computationally predicted pathway/genome database)

Identifier: PWY-5910
Synonyms: GGPP biosynthesis
Pathway class: Diterpenoid Biosynthesis; Geranylgeranyl Diphosphate Biosynthesis
Sub-pathways: geranylgeranyl diphosphate biosynthesis; trans, trans-farnesyl diphosphate biosynthesis; mevalonate pathway I (eukaryotes and bacteria)
Linked pathways: geranylgeranyl diphosphate -> geranylgeranyl diphosphate + a protein that ends with a CaaL sequence => a geranylgeranylated protein that ends with a CaaL sequence + diphosphate -> geranylgeranyl diphosphate + a protein that ends with a CaaL sequence => a geranylgeranylated protein that ends with a CaaL sequence + diphosphate
Evidence in the reference record: computational

Summary (from the reference record of this pathway):
Geranylgeranyl diphosphate (also known as geranylgeranyl pyrophosphate, or GGPP) is a crucial compound involved in the biosynthesis of a number of classes of metabolites and geranylgeranyl diphosphate is also used in posttranslational modifications of proteins (geranylgeranylation) which is important for membrane adhesion as well as the function of some proteins [PMID 11500541, 16183844]. In Arabidopsis, GGPP can be made in the cytosol, via mevalonate (depicted in this pathway), or in the plastid, via MEP, (shown in superpathway of geranylgeranyl diphosphate biosynthesis II (via MEP)). The GGPP made in these different locations has different fates. In plants, cytosolic GGPP is mainly used in the geranylgeranylation of proteins [PMID 12427975]. The GGPP synthesized in the plastids is an intermediate in the biosynthesis of essentail compounds such as chlorophylls, carotenoids, tocopherols, plastoquinones, and gibberellins [PMID 12427975], as well as a variety of secondary metabolites. GGPP may be synthesized from (2E,6E)-farnesyl diphosphate either by dedicated enzymes, such as the farnesyltranstransferase of Saccharomyces cerevisiae S288C, or by the action of polyprenyl transferases such as the solanesyl diphosphate synthase from Rhodobacter capsulatus or octaprenyl diphosphate synthase from Escherichia coli K12. It should be noted that the building blocks for (2E,6E)-farnesyl diphosphate are synthesized in different organisms by different pathways. While most eukaryotes and some bacteria use the mevalonate pathway I, most bacteria, as well as green algae utilize the methylerythritol phosphate pathway I (as described in the two superpathways superpathway of geranylgeranyldiphosphate biosynthesis I (via mevalonate) and superpathway of geranylgeranyl diphosphate biosynthesis II (via MEP)).

Reactions in order:
[trans, trans-farnesyl diphosphate biosynthesis]
1. prenyl diphosphate + 3-methylbut-3-en-1-yl diphosphate => geranyl diphosphate + diphosphate (EC 2.5.1.1; GPPSYN-RXN)
   enzyme: geranyl diphosphate synthase, encoded by Bradi1g23510
2. geranyl diphosphate + 3-methylbut-3-en-1-yl diphosphate => (2E,6E)-farnesyl diphosphate + diphosphate (EC 2.5.1.10; FPPSYN-RXN)
   enzyme: farnesyl diphosphate synthase, encoded by Bradi1g23510, Bradi2g17990, Bradi2g47310, Bradi2g47610, Bradi5g24640
[geranylgeranyl diphosphate biosynthesis]
3. (2E,6E)-farnesyl diphosphate + 3-methylbut-3-en-1-yl diphosphate => geranylgeranyl diphosphate + diphosphate (EC 2.5.1.29; FARNESYLTRANSTRANSFERASE-RXN)
   enzyme: geranylgeranyl diphosphate synthase, encoded by Bradi1g23510, Bradi2g08730, Bradi2g17990, Bradi2g47310, Bradi2g47610, Bradi3g51245
[mevalonate pathway I (eukaryotes and bacteria)]
4. 2 acetyl-CoA <=> acetoacetyl-CoA + coenzyme A (EC 2.3.1.16, 2.3.1.9; ACETYL-COA-ACETYLTRANSFER-RXN)
   enzyme: acetyl-CoA acetyltransferase, encoded by Bradi2g00890, Bradi5g02170
5. acetoacetyl-CoA + H2O + acetyl-CoA => H+ + coenzyme A + (S)-3-hydroxy-3-methylglutaryl-CoA (EC 2.3.3.10; HYDROXYMETHYLGLUTARYL-COA-SYNTHASE-RXN)
   enzyme: hydroxymethyl glutaryl-CoA synthase, encoded by Bradi1g77290, Bradi3g42010
6. 2 H+ + 2 NADPH + (S)-3-hydroxy-3-methylglutaryl-CoA <=> 2 NADP+ + coenzyme A + (R)-mevalonate (EC 1.1.1.34; 1.1.1.34-RXN)
   enzyme: hydroxymethylglutaryl-CoA reductase, encoded by Bradi3g40210, Bradi3g53227, Bradi4g21628, Bradi4g33910
7. (R)-mevalonate + ATP <=> H+ + (R)-5-phosphomevalonate + ADP (EC 2.7.1.36; MEVALONATE-KINASE-RXN)
   enzyme: mevalonate kinase, encoded by Bradi2g13360
8. (R)-5-phosphomevalonate + ATP <=> (R)-mevalonate diphosphate + ADP (EC 2.7.4.2; PHOSPHOMEVALONATE-KINASE-RXN)
   enzyme: phosphomevalonate kinase, encoded by Bradi1g67900
9. (R)-mevalonate diphosphate + ATP => phosphate + CO2 + 3-methylbut-3-en-1-yl diphosphate + ADP (EC 4.1.1.33; DIPHOSPHOMEVALONTE-DECARBOXYLASE-RXN)
   enzyme: diphosphomevalonate decarboxylase, encoded by Bradi1g15215, Bradi1g15222, Bradi2g61850
10. 3-methylbut-3-en-1-yl diphosphate <=> prenyl diphosphate (EC 5.3.3.2; IPPISOM-RXN)
   enzyme: isopentenyl-diphosphate Δ-isomerase, encoded by Bradi1g25350, Bradi2g25360, Bradi3g53887

Genes (23): Bradi1g23510, Bradi2g17990, Bradi2g47310, Bradi2g47610, Bradi5g24640, Bradi2g08730, Bradi3g51245, Bradi2g00890, Bradi5g02170, Bradi1g77290, Bradi3g42010, Bradi3g40210, Bradi3g53227, Bradi4g21628, Bradi4g33910, Bradi2g13360, Bradi1g67900, Bradi1g15215, Bradi1g15222, Bradi2g61850, Bradi1g25350, Bradi2g25360, Bradi3g53887
